Lanosterol biosynthesis in Diplocarpon coronariae

Class: Terpene metabolism. Proteins placed by automatic annotation (unreviewed entries).

Sub-pathway: lanosterol from farnesyl diphosphate
Step 1 of 3: squalene synthase (EC 2.5.1.21). Genes: B2J93_9055 (A0A218Z3V8)
  2 (2E,6E)-farnesyl diphosphate + NADH + H(+) = squalene + 2 diphosphate + NAD(+) [RHEA:32299]
  2 (2E,6E)-farnesyl diphosphate + NADPH + H(+) = squalene + 2 diphosphate + NADP(+) [RHEA:32295]
Step 2 of 3: squalene monooxygenase (EC 1.14.14.17). Genes: B2J93_8710 (A0A218YWD3)
  squalene + reduced [NADPH--hemoprotein reductase] + O2 = (S)-2,3-epoxysqualene + oxidized [NADPH--hemoprotein reductase] + H2O + H(+) [RHEA:25282]
